Organism: Halomonas stenophila. Proteins placed by automatic annotation (unreviewed entries).

Sub-pathway: pyridoxal 5'-phosphate from pyridoxine 5'-phosphate
Step 1 of 1: pyridoxal 5'-phosphate synthase (EC 1.4.3.5). Genes: pdxH (FHR97_000699, A0A7W5HKA4)
  pyridoxine 5'-phosphate + O2 = pyridoxal 5'-phosphate + H2O2 [RHEA:15149]
  pyridoxamine 5'-phosphate + O2 + H2O = pyridoxal 5'-phosphate + H2O2 + NH4(+) [RHEA:15817]

Pathway: pyridoxal 5'-phosphate salvage (cofactor metabolism) in Halomonas stenophila.
